16S rRNA modification in Azospirillum brasilense Sp 7

Genome GCF_001315015.1 (Alphaproteobacteria); 12 of 16 orthologous groups present.

- RsmA, 16S rRNA A1518 and A1519 N6-dimethyltransferase RsmA/KsgA/DIM1 (COG0030; EC 2.1.1.182): AMK58_RS15925 (WP_035676713.1, 282 aa), AMK58_RS28745 (WP_051141036.1, 207 aa)
  adenosine(1518)/adenosine(1519) in 16S rRNA + 4 S-adenosyl-L-methionine = N(6)-dimethyladenosine(1518)/N(6)-dimethyladenosine(1519) in 16S rRNA + 4 S-adenosyl-L-homocysteine + 4 H(+)
- RsmB, 16S rRNA C967 or C1407 C5-methylase, RsmB/RsmF family (COG0144; EC 2.1.1.176): AMK58_RS02100 (WP_059398555.1, 438 aa), AMK58_RS18545 (WP_059399266.1, 455 aa)
  cytidine(967) in 16S rRNA + S-adenosyl-L-methionine = 5-methylcytidine(967) in 16S rRNA + S-adenosyl-L-homocysteine + H(+)
- RsmC, 16S rRNA G1207 or 23S rRNA G1835 methylase RsmC/RlmG (COG2813; EC 2.1.1.172;EC 2.1.1.174): AMK58_RS07445 (WP_059398776.1, 342 aa)
  guanosine(1207) in 16S rRNA + S-adenosyl-L-methionine = N(2)-methylguanosine(1207) in 16S rRNA + S-adenosyl-L-homocysteine + H(+); guanosine(1835) in 23S rRNA + S-adenosyl-L-methionine = N(2)-methylguanosine(1835) in 23S rRNA + S-adenosyl-L-homocysteine + H(+)
- RsmD, 16S rRNA G966 N2-methylase RsmD (COG0742; EC 2.1.1.171): AMK58_RS11300 (WP_059398903.1, 192 aa)
  guanosine(966) in 16S rRNA + S-adenosyl-L-methionine = N(2)-methylguanosine(966) in 16S rRNA + S-adenosyl-L-homocysteine + H(+)
- RsmE, 16S rRNA U1498 N3-methylase RsmE (COG1385; EC 2.1.1.193): AMK58_RS10775 (WP_035675218.1, 264 aa)
  uridine(1498) in 16S rRNA + S-adenosyl-L-methionine = N(3)-methyluridine(1498) in 16S rRNA + S-adenosyl-L-homocysteine + H(+)
- RsmG, 16S rRNA G527 N7-methylase RsmG (COG0357; EC 2.1.1.170): AMK58_RS00360 (WP_059398466.1, 204 aa)
  guanosine(527) in 16S rRNA + S-adenosyl-L-methionine = N(7)-methylguanosine(527) in 16S rRNA + S-adenosyl-L-homocysteine
- RmsH, 16S rRNA C1402 N4-methylase RsmH (COG0275; EC 2.1.1.199): AMK58_RS03965 (WP_035675374.1, 332 aa)
  cytidine(1402) in 16S rRNA + S-adenosyl-L-methionine = N(4)-methylcytidine(1402) in 16S rRNA + S-adenosyl-L-homocysteine + H(+)
- RsmI, 16S rRNA C1402 (ribose-2'-O) methylase RsmI (COG0313; EC 2.1.1.198): AMK58_RS13840 (WP_059399013.1, 273 aa)
  cytidine(1402) in 16S rRNA + S-adenosyl-L-methionine = 2'-O-methylcytidine(1402) in 16S rRNA + S-adenosyl-L-homocysteine + H(+)
- RimM, 16S rRNA maturation factor RimM (COG0806): AMK58_RS12250 (WP_035671227.1, 201 aa)
- RsuA, 16S rRNA U516 or 23S rRNA U2605 pseudouridylate synthase RsuA (COG1187; EC 5.4.99.19): AMK58_RS11305 (WP_059398904.1, 408 aa), AMK58_RS11975 (WP_035670937.1, 212 aa)
  uridine(516) in 16S rRNA = pseudouridine(516) in 16S rRNA
- YbeY, 16S rRNA maturation RNase YbeY (COG0319): AMK58_RS00710 (WP_035670154.1, 176 aa)
- RlmE, 16S rRNA U1369 methylase RlmE/FtsJ (COG0293): AMK58_RS18575 (WP_035676587.1, 236 aa)
Not found in this genome: IMP4 (COG2136), Nop10 (COG2260), Tsr3 (COG2042), GAR1 (COG3277)
